ecModel_batch_curated (Yeast-Species-GEMs, ec_Tetrapisispora_phaffii_GEM): Histidine metabolism
Organism: Tetrapisispora phaffii
18 reactions and 10 genes.

1. aldehyde dehydrogenase (3-aminopropanal, NAD), EC 1.2.1.3
   3-aminopropanal + H2O + NAD => beta-alanine + 2 H+ + NADH  (cytoplasm)
   Genes: G8BW49_TETPH or G8BVZ9_TETPH

2. aldehyde dehydrogenase (acetaldehyde, NADP), EC 1.2.1.4
   acetaldehyde + H2O + NADP(+) => acetate + 2 H+ + NADPH  (cytoplasm)
   Genes: G8C0X1_TETPH

3. aldehyde dehydrogenase (acetylaldehyde, NAD), EC 1.2.1.5
   acetaldehyde + H2O + NAD => acetate + 2 H+ + NADH  (mitochondrion)
   Genes: G8C0X1_TETPH

4. aldehyde dehydrogenase (acetylaldehyde, NADP), EC 1.2.1.5
   acetaldehyde + H2O + NADP(+) => acetate + 2 H+ + NADPH  (mitochondrion)
   Genes: G8C0X1_TETPH

5. aldehyde dehydrogenase (indole-3-acetaldehyde, NAD), EC 1.2.1.5
   H2O + indol-3-ylacetaldehyde + NAD => 2 H+ + indole-3-acetate + NADH  (mitochondrion)
   Genes: G8C0X1_TETPH

6. aldehyde dehydrogenase (indole-3-acetaldehyde, NADP), EC 1.2.1.4
   H2O + indol-3-ylacetaldehyde + NADP(+) => 2 H+ + indole-3-acetate + NADPH  (cytoplasm)
   Genes: G8C0X1_TETPH

7. aldehyde dehydrogenase (indole-3-acetaldehyde, NADP), EC 1.2.1.5
   H2O + indol-3-ylacetaldehyde + NADP(+) => 2 H+ + indole-3-acetate + NADPH  (mitochondrion)
   Genes: G8C0X1_TETPH

8. Aminobutyraldehyde dehydrogenase, EC 1.2.1.5
   4-aminobutanal + H2O + NAD => gamma-aminobutyrate + 2 H+ + NADH  (mitochondrion)
   Genes: G8C0X1_TETPH

9. ATP phosphoribosyltransferase, EC 2.4.2.17
   ATP + PRPP => 5-phosphoribosyl-ATP + diphosphate  (cytoplasm)
   Genes: G8BR94_TETPH

10. phosphoribosyl-ATP pyrophosphatase (No1)
   5-phosphoribosyl-ATP + H2O + 7.9365e-06 prot_G8BU80 => 1-(5-phosphoribosyl)-5'-AMP + diphosphate + H+  (cytoplasm)
   Genes: G8BU80_TETPH

11. phosphoribosyl-AMP cyclohydrolase (No1)
   1-(5-phosphoribosyl)-5'-AMP + H2O + 7.9365e-06 prot_G8BU80 => 1-(5-phospho-D-ribosyl)-5-[(5-phospho-D-ribosylamino)methylideneamino]imidazole-4-carboxamide  (cytoplasm)
   Genes: G8BU80_TETPH

12. 1-(5-phosphoribosyl)-5-[(5-phosphoribosylamino)methylideneamino)imidazole-4-carboxamide isomerase (No1)
   1-(5-phospho-D-ribosyl)-5-[(5-phospho-D-ribosylamino)methylideneamino]imidazole-4-carboxamide + 8.6806e-06 prot_G8BQT9 => 5-[(5-phospho-1-deoxy-D-ribulos-1-ylamino)methylideneamino]-1-(5-phospho-D-ribosyl)imidazole-4-carboxamide  (cytoplasm)
   Genes: G8BQT9_TETPH

13. Imidazole-glycerol-3-phosphate synthase (No1)
   5-[(5-phospho-1-deoxy-D-ribulos-1-ylamino)methylideneamino]-1-(5-phospho-D-ribosyl)imidazole-4-carboxamide + L-glutamine + 1.2626e-05 prot_G8BYT8 => AICAR + D-erythro-1-(imidazol-4-yl)glycerol 3-phosphate + H+ + L-glutamate  (cytoplasm)
   Genes: G8BYT8_TETPH

14. imidazoleglycerol-phosphate dehydratase (No1)
   D-erythro-1-(imidazol-4-yl)glycerol 3-phosphate + 0.00010753 prot_G8BMR4 => 3-(imidazol-4-yl)-2-oxopropyl dihydrogen phosphate + H2O  (cytoplasm)
   Genes: G8BMR4_TETPH

15. histidinol-phosphate transaminase, EC 2.6.1.9
   3-(imidazol-4-yl)-2-oxopropyl dihydrogen phosphate + L-glutamate => 2-oxoglutarate + L-histidinol phosphate  (cytoplasm)
   Genes: G8BV29_TETPH

16. histidinol-phosphatase (No1)
   H2O + L-histidinol phosphate + 6.6138e-07 prot_G8BN21 => L-histidinol + phosphate  (cytoplasm)
   Genes: G8BN21_TETPH

17. histidinol dehydrogenase (No1)
   H2O + L-histidinol + 2 NAD + 7.9365e-06 prot_G8BU80 => 3 H+ + L-histidine + 2 NADH  (cytoplasm)
   Genes: G8BU80_TETPH

18. acetaldehyde dehydrogenase, EC 1.2.1.3
   acetaldehyde + H2O + NAD => acetate + H+ + NADH  (cytoplasm)
   Genes: G8BW49_TETPH or G8C0X1_TETPH or G8BVZ9_TETPH